Mismatch repair - Methylobacterium phyllosphaerae
KEGG pathway mphy03430
Organism: Methylobacterium phyllosphaerae (Prokaryotes > Bacteria > Alphaproteobacteria > Methylobacterium)
The steps and any description are KEGG's general ones. This genome's genes are matched to them by orthology.
Class: Genetic Information Processing > Replication and repair

[Genes]
MCBMB27_00204: DNA mismatch repair protein MutS [K03555]
MCBMB27_05045: DNA mismatch repair protein MutL [K03572]
MCBMB27_04387: putative DNA helicase II [K03657; EC 5.6.2.4]
MCBMB27_05304: ATP-dependent DNA helicase PcrA [K03657; EC 5.6.2.4]
MCBMB27_00252: exodeoxyribonuclease 7 large subunit [K03601; EC 3.1.11.6]
MCBMB27_00909: hypothetical protein [K03601; EC 3.1.11.6]
MCBMB27_03477: exodeoxyribonuclease 7 small subunit [K03602; EC 3.1.11.6]
MCBMB27_02238: single-stranded-DNA-specific exonuclease RecJ [K07462; EC 3.1.-.-]
MCBMB27_02609: single-stranded DNA-binding protein 1 [K03111]
MCBMB27_03221: TATA-binding protein-associated factor 2N [K03111]
MCBMB27_01633: DNA polymerase III subunit alpha [K02337; EC 2.7.7.7]
MCBMB27_01849: DNA polymerase III subunit beta [K02338; EC 2.7.7.7]
MCBMB27_02555: DNA polymerase III subunit gamma/tau [K02343; EC 2.7.7.7]
MCBMB27_03656: DNA Metabolism [K02340; EC 2.7.7.7]
MCBMB27_01155: DNA polymerase III subunit delta' [K02341; EC 2.7.7.7]
MCBMB27_00905: clustering-based subsystem [K02342; EC 2.7.7.7]
MCBMB27_02662: DNA polymerase III subunit epsilon [K02342; EC 2.7.7.7]
MCBMB27_03787: DNA polymerase III subunit epsilon [K02342; EC 2.7.7.7]
MCBMB27_04993: DNA polymerase III PolC-type [K02342; EC 2.7.7.7]
MCBMB27_05275: clustering-based subsystem [K02342; EC 2.7.7.7]
MCBMB27_02521: hypothetical protein [K02339; EC 2.7.7.7]
MCBMB27_04994: DNA ligase [K01972; EC 6.5.1.2]
